ErbB signaling pathway - Microcebus murinus (gray mouse lemur)
KEGG pathway mmur04012
Organism: Microcebus murinus (gray mouse lemur) (Eukaryotes > Animals > Mammals > Primates)
The steps and any description are KEGG's general ones. This genome's genes are matched to them by orthology.
Class: Environmental Information Processing > Signal transduction

## Interactions and regulation (reference wiring, genes placed by orthology)
  EGF activates EGFR.
  EGFR activates PLCG1/PLCG2, STAT5B/105859421 [STAT5A], CRK/CRKL and SHC1 group (SHC1, SHC2, SHC3, SHC4) by phosphorylation.
  EGFR activates SRC and GRB2.
  PLCG1/PLCG2 is linked to CAMK2B group (CAMK2B, CAMK2G, CAMK2D, CAMK2A) via D-myo-Inositol 1,4,5-trisphosphate.
  PLCG1/PLCG2 is linked to PRKCA/PRKCB/PRKCG via Diacylglycerol.
  SRC activates PTK2 by phosphorylation.
  CRK/CRKL activates ABL1/ABL2.
  SHC1 group activates GRB2.
  GRB2 activates SOS2/SOS1.
  SOS2/SOS1 activates HRAS/KRAS/NRAS.
  HRAS/KRAS/NRAS activates BRAF/RAF1/ARAF.
  BRAF/RAF1/ARAF activates MAP2K1/MAP2K2 by phosphorylation.
  MAP2K1/MAP2K2 activates MAPK6/MAPK3/MAPK1 by phosphorylation.
  MAPK6/MAPK3/MAPK1 activates MYC and ELK1 by phosphorylation.
  GRB2 activates GAB1.
  GAB1 activates PIK3CA group (PIK3CA, PIK3CB, PIK3CD, PIK3R2, PIK3R3, PIK3R1).
  PIK3CA group is linked to AKT1/AKT3/AKT2 via Phosphatidylinositol-3,4,5-trisphosphate.
  AKT1/AKT3/AKT2 activates MTOR by phosphorylation.
  AKT1/AKT3/AKT2 inhibits BAD, GSK3B, CDKN1B and CDKN1A by phosphorylation.
  MTOR activates RPS6KB2/RPS6KB1 by phosphorylation.
  MTOR inhibits EIF4EBP1 by phosphorylation.
  EGFR activates PLCG1/PLCG2, CBL/CBLB, STAT5B/105859421 [STAT5A] and CRK/CRKL by phosphorylation.
  EGFR activates SRC and GRB2.
  EGFR acts indirectly on NCK1/NCK2.
  NCK1/NCK2 activates PAK1 group (PAK1, PAK2, PAK3, PAK4, PAK5, PAK6).
  PAK1 group acts indirectly on MAP2K4/MAP2K7.
  MAP2K4/MAP2K7 activates MAPK8/MAPK10/MAPK9 by phosphorylation.
  MAPK8/MAPK10/MAPK9 activates JUN and ELK1 by phosphorylation.
  TGFA activates EGFR.
  AREG activates EGFR.
  BTC activates EGFR and ERBB4.
  ERBB4 activates SHC1 group by phosphorylation.
  ERBB4 activates GRB2 and PIK3CA group.
  ERBB4 activates STAT5B/105859421 [STAT5A] by phosphorylation.
  HBEGF activates EGFR and ERBB4.
  EREG activates EGFR and ERBB4.
  ERBB2 activates SHC1 group by phosphorylation.
  ERBB2 activates GRB2.
  NRG1 activates ERBB3 and ERBB4.
  ERBB3 activates PIK3CA group.
  NRG2 activates ERBB3 and ERBB4.
  The complex of ERBB3 + ERBB2 activates SHC1 group by phosphorylation.
  The complex of ERBB3 + ERBB2 activates GRB2.
  NRG3 activates ERBB4.
  NRG4 activates ERBB4.
  The complex of ERBB4 + ERBB2 activates SHC1 group by phosphorylation.
  The complex of ERBB4 + ERBB2 activates GRB2 and PIK3CA group.

## Genes
  PIK3CA (105855821): phosphatidylinositol 4,5-bisphosphate 3-kinase catalytic subunit alpha isoform isoform X1 [K00922; EC 2.7.1.153]
  PIK3CB (105862660): phosphatidylinositol 4,5-bisphosphate 3-kinase catalytic subunit beta isoform isoform X1 [K00922; EC 2.7.1.153]
  PIK3CD (105886063): phosphatidylinositol 4,5-bisphosphate 3-kinase catalytic subunit delta isoform isoform X1 [K00922; EC 2.7.1.153]
  PLCG1 (105865830): 1-phosphatidylinositol 4,5-bisphosphate phosphodiesterase gamma-1 isoform X1 [K01116; EC 3.1.4.11]
  BAD (105878474): bcl2-associated agonist of cell death [K02158]
  PIK3R2 (105855026): phosphatidylinositol 3-kinase regulatory subunit beta [K02649]
  PIK3R3 (105877483): phosphatidylinositol 3-kinase regulatory subunit gamma isoform X1 [K02649]
  PIK3R1 (105881219): phosphatidylinositol 3-kinase regulatory subunit alpha isoform X1 [K02649]
  PRKCA (105861618): protein kinase C alpha type isoform X1 [K02677; EC 2.7.11.13]
  HRAS (105874032): GTPase HRas [K02833]
  GSK3B (105879917): glycogen synthase kinase-3 beta isoform X1 [K03083; EC 2.7.11.26]
  SOS2 (105867678): son of sevenless homolog 2 [K03099]
  SOS1 (105884529): son of sevenless homolog 1 [K03099]
  EGF (105872305): LOW QUALITY PROTEIN: pro-epidermal growth factor [K04357]
  EGFR (105877217): epidermal growth factor receptor isoform X1 [K04361; EC 2.7.10.1]
  GRB2 (105878936): growth factor receptor-bound protein 2 [K04364]
  BRAF (105873244): serine/threonine-protein kinase B-raf isoform X1 [K04365; EC 2.7.11.1]
  RAF1 (105882676): RAF proto-oncogene serine/threonine-protein kinase isoform X1 [K04366; EC 2.7.11.1]
  MAP2K1 (105868083): dual specificity mitogen-activated protein kinase kinase 1 [K04368; EC 2.7.12.2]
  MAP2K2 (105873938): dual specificity mitogen-activated protein kinase kinase 2 [K04369; EC 2.7.12.2]
  MAPK6 (105870697): mitogen-activated protein kinase 1/3 [K04371; EC 2.7.11.24]
  MAPK3 (105871124): mitogen-activated protein kinase 3 [K04371; EC 2.7.11.24]
  MAPK1 (105877796): mitogen-activated protein kinase 1 [K04371; EC 2.7.11.24]
  ELK1 (105862174): ETS domain-containing protein Elk-1 [K04375]
  MYC (105882748): myc proto-oncogene protein isoform X1 [K04377]
  PAK1 (105860338): serine/threonine-protein kinase PAK 1 [K04409; EC 2.7.11.1]
  PAK2 (105879808): serine/threonine-protein kinase PAK 2 [K04410; EC 2.7.11.1]
  MAP2K4 (105878202): dual specificity mitogen-activated protein kinase kinase 4 isoform X1 [K04430; EC 2.7.12.2]
  MAP2K7 (105885655): dual specificity mitogen-activated protein kinase kinase 7 isoform X1 [K04431; EC 2.7.12.2]
  CRK (105857910): adapter molecule crk isoform X1 [K04438]
  CRKL (105877776): crk-like protein [K04438]
  MAPK8 (105860097): mitogen-activated protein kinase 8 isoform X1 [K04440; EC 2.7.11.24]
  MAPK10 (105864291): mitogen-activated protein kinase 8/9/10 (c-Jun N-terminal kinase) [K04440; EC 2.7.11.24]
  MAPK9 (105865754): mitogen-activated protein kinase 9 isoform X1 [K04440; EC 2.7.11.24]
  MAPK10 (105874790): mitogen-activated protein kinase 10 isoform X1 [K04440; EC 2.7.11.24]
  JUN (105882585): transcription factor AP-1 [K04448]
  AKT1 (105861093): RAC-alpha serine/threonine-protein kinase isoform X1 [K04456; EC 2.7.11.1]
  AKT3 (105863738): RAC-gamma serine/threonine-protein kinase isoform X1 [K04456; EC 2.7.11.1]
  AKT2 (105876768): RAC-beta serine/threonine-protein kinase isoform X1 [K04456; EC 2.7.11.1]
  CAMK2B (105858406): calcium/calmodulin-dependent protein kinase type II subunit beta isoform X1 [K04515; EC 2.7.11.17]
  CAMK2G (105868864): calcium/calmodulin-dependent protein kinase type II subunit gamma isoform X1 [K04515; EC 2.7.11.17]
  CAMK2D (105879489): calcium/calmodulin-dependent protein kinase type II subunit delta isoform X2 [K04515; EC 2.7.11.17]
  CAMK2A (105885735): calcium/calmodulin-dependent protein kinase (CaM kinase) II [K04515; EC 2.7.11.17]
  RPS6KB2 (105867475): ribosomal protein S6 kinase beta-2 [K04688; EC 2.7.11.1]
  RPS6KB1 (105874527): ribosomal protein S6 kinase beta-1 isoform X1 [K04688; EC 2.7.11.1]
  CBL (105876096): E3 ubiquitin-protein ligase CBL [K04707; EC 2.3.2.27]
  ERBB2 (105872099): receptor tyrosine-protein kinase erbB-2 [K05083; EC 2.7.10.1]
  ERBB3 (105865027): receptor tyrosine-protein kinase erbB-3 [K05084; EC 2.7.10.1]
  ERBB4 (105862314): receptor tyrosine-protein kinase erbB-4 isoform X1 [K05085; EC 2.7.10.1]
  NRG1 (105877342): LOW QUALITY PROTEIN: pro-neuregulin-1, membrane-bound isoform [K05455]
  NRG2 (105862554): pro-neuregulin-2, membrane-bound isoform isoform X1 [K05456]
  NRG3 (105871420): pro-neuregulin-3, membrane-bound isoform isoform X1 [K05457]
  NRG4 (105857197): pro-neuregulin-4, membrane-bound isoform isoform X1 [K05458]
  SRC (105866030): proto-oncogene tyrosine-protein kinase Src isoform X1 [K05704; EC 2.7.10.2]
  PTK2 (105855154): focal adhesion kinase 1 [K05725; EC 2.7.10.2]
  PAK3 (105863096): serine/threonine-protein kinase PAK 3 isoform X1 [K05733; EC 2.7.11.1]
  PAK4 (105876802): serine/threonine-protein kinase PAK 4 isoform X1 [K05734; EC 2.7.11.1]
  PAK6 (105872431): serine/threonine-protein kinase PAK 6 [K05735; EC 2.7.11.1]
  PAK5 (105880042): serine/threonine-protein kinase PAK 5 [K05736; EC 2.7.11.1]
  PLCG2 (105859475): 1-phosphatidylinositol 4,5-bisphosphate phosphodiesterase gamma-2 [K05859; EC 3.1.4.11]
  SHC1 (105873192): SHC-transforming protein 1 isoform X1 [K06279]
  ABL1 (105865709): tyrosine-protein kinase ABL1 isoform X1 [K06619; EC 2.7.10.2]
  CDKN1B (105876702): cyclin-dependent kinase inhibitor 1B [K06624]
  CDKN1A (105861439): cyclin-dependent kinase inhibitor 1 [K06625]
  MTOR (105886039): serine/threonine-protein kinase mTOR isoform X1 [K07203; EC 2.7.11.1]
  EIF4EBP1 (105870389): eukaryotic translation initiation factor 4E-binding protein 1 [K07205]
  NCK1 (105884061): LOW QUALITY PROTEIN: cytoplasmic protein NCK1 [K07365]
  KRAS (105857286): GTPase KRas isoform X1 [K07827]
  NRAS (105878710): GTPase NRas [K07828]
  HBEGF (105862636): proheparin-binding EGF-like growth factor [K08523]
  TGFA (105863259): protransforming growth factor alpha isoform X1 [K08774]
  ARAF (105862190): serine/threonine-protein kinase A-Raf isoform X1 [K08845; EC 2.7.11.1]
  ABL2 (105875497): abelson tyrosine-protein kinase 2 [K08887; EC 2.7.10.2]
  GAB1 (105881860): GRB2-associated-binding protein 1 isoform X1 [K09593]
  AREG (105860213): amphiregulin isoform X1 [K09782]
  BTC (105860206): betacellulin [K09783]
  EREG (105860447): proepiregulin [K09784]
  105859421: signal transducer and activator of transcription 5A [K11223]
  STAT5B (105859420): signal transducer and activator of transcription 5B isoform X1 [K11224]
  SHC2 (105860825): SHC-transforming protein 2 isoform X1 [K17447]
  SHC3 (105876163): SHC-transforming protein 3 isoform X1 [K17448]
  SHC4 (105870730): SHC-transforming protein 4 isoform X1 [K17449]
  PRKCB (105879718): protein kinase C beta type isoform X1 [K19662; EC 2.7.11.13]
  PRKCG (105874723): protein kinase C gamma type [K19663; EC 2.7.11.13]
  NCK2 (105856148): cytoplasmic protein NCK2 [K19862]
  CBLB (105878030): E3 ubiquitin-protein ligase CBL-B isoform X1 [K22517; EC 2.3.2.27]
